N-glycan degradation in Vibrio mimicus VM603
Subsystem of AGORA2 Vibrio mimicus VM603, a genome-scale metabolic model of Vibrio mimicus VM603, version 2.01. It holds 6 reactions and 6 genes.

1. CMP-N-acetylneuraminate:alpha-N-acetylneuraminyl-2,3-beta-D-galactoside alpha-2,8-N-acetylneuraminyltransferase
   CMP-N-acetyl-beta-neuraminate(2-) + alpha-N-acetylneuraminosyl-(2->3)-beta-D-galactosyl-(1->4)-beta-D-glucosylceramide(1-) ⇌ CMP + GD3 + proton  (cytosol)
   Genes: VMB_RS15100

2. CMP-N-acetylneuraminate:alpha-N-acetylneuraminyl-2,3-beta-D-galactoside alpha-2,8-N-acetylneuraminyltransferase
   alpha-N-Acetylneuraminyl-2,3-beta-D-galactosyl-R + CMP-N-acetyl-beta-neuraminate(2-) ⇌ alpha-N-Acetylneuraminyl-2,8-alpha-N-acetylneuraminyl-2,3-beta-D- galactosyl-R + CMP + proton  (cytosol)
   Genes: VMB_RS15100

3. beta-D-mannoside mannohydrolase
   beta-D-Mannoside + Water ⇌ D-Mannose + ROH  (cytosol)
   Genes: VMB_RS00715

4. D-Glucoside glucohydrolase, EC 3.2.1.20, 3.2.1.22
   D-Glucoside + Water ⇌ D-glucose + ROH  (cytosol)
   Genes: VMB_RS00715

5. D-Galactosyl-N-acetyl-D-galactosaminyl-(N-acetylneuraminyl)-D- galactosyl-D-glucosylceramide galactohydrolase
   ganglioside GM1 + Water ⇌ N-Acetyl-D-galactosaminyl-1,4-beta-N-acetylneuraminyl-2,3-alpha-D- galactosyl-1,4-beta-D-glucosylceramide + D-Galactose  (cytosol)
   Genes: VMB_RS00905 or VMB_RS17470

6. UDP-alpha-D-galactose:D-galactosyl-(1->4)-beta-D-glucosyl-R 3-beta-galactosyltransferase
   D-Galactosyl-1,4-beta-D-glucosyl-R + UDP-D-galactose(2-) ⇌ D-Galactosyl-1,3-beta-D-galactosyl-1,4-beta-D-glucosyl-R + proton + UDP  (cytosol)
   Genes: WP_001081505.1 or VMB_RS01535